Glutathione biosynthesis in Helianthus annuus

Class: Sulfur metabolism. Proteins placed by automatic annotation (unreviewed entries).

Other members. Genes: GSH1 (HannXRQ_Chr17g0533681, A0A251RL14), HannXRQ_Chr14g0446461 (A0A251SIV6), HannXRQ_Chr10g0295061 (A0A251TM95), HannXRQ_Chr06g0165551 (A0A251UEY4)
